Pathway: Benzoate degradation - Rhodanobacter glycinis
KEGG pathway rgl00362
Organism: Rhodanobacter glycinis (Prokaryotes > Bacteria > other Gammaproteobacteria > Rhodanobacter)
Derived from the reference map by orthology, which does not show that the pathway is active here.
Only part of this genome's gene assignments is listed here.
Class: Metabolism > Xenobiotics biodegradation and metabolism

Reactions
- 2-Hydroxy-2,4-pentadienoate => 4-Hydroxy-2-oxopentanoate. 2-Hydroxy-2,4-pentadienoate + H2O <=> 4-Hydroxy-2-oxopentanoate (R02601, EC 4.2.1.80). Catalysed by 2-oxopent-4-enoate/cis-2-oxohex-4-enoate hydratase: CS053_01760.
- 4-Hydroxy-2-oxopentanoate => Acetaldehyde + Pyruvate. Acetaldehyde + Pyruvate <=> 4-Hydroxy-2-oxopentanoate (R00750, EC 4.1.3.39). Catalysed by 4-hydroxy-2-oxovalerate/4-hydroxy-2-oxohexanoate aldolase: dmpG (CS053_01770).
- Acetaldehyde <=> Acetyl-CoA. Acetaldehyde + CoA + NAD+ <=> Acetyl-CoA + NADH + H+ (R00228, EC 1.2.1.10). Catalysed by acetaldehyde/propanal dehydrogenase: CS053_01765.
- 2-Hydroxymuconate semialdehyde => 2-Hydroxymuconate. 2-Hydroxymuconate semialdehyde + NAD+ + H2O <=> 2-Hydroxymuconate + NADH + H+ (R02762, EC 1.2.1.85). Catalysed by aminomuconate-semialdehyde/2-hydroxymuconate-6-semialdehyde dehydrogenase: CS053_06000.
- 3-Hydroxypimeloyl-CoA => 3-Oxopimeloyl-CoA. 3-Hydroxypimeloyl-CoA + NAD+ <=> 3-Oxopimeloyl-CoA + NADH + H+ (R05305, EC 1.1.1.35). Catalysed by 3-hydroxyacyl-CoA dehydrogenase / enoyl-CoA hydratase / 3-hydroxybutyryl-CoA epimerase: CS053_14030.
- Glutaryl-CoA => Crotonoyl-CoA. Glutaryl-CoA + Electron-transferring flavoprotein <=> Crotonoyl-CoA + Reduced electron-transferring flavoprotein + CO2 (R02488, EC 1.3.8.6). Catalysed by glutaryl-CoA dehydrogenase: CS053_08115.
- Crotonoyl-CoA => (S)-3-Hydroxybutanoyl-CoA. (S)-3-Hydroxybutanoyl-CoA <=> Crotonoyl-CoA + H2O (R03026, EC 4.2.1.17). Catalysed by 3-hydroxyacyl-CoA dehydrogenase / enoyl-CoA hydratase / 3-hydroxybutyryl-CoA epimerase: CS053_14030.
- Acetoacetyl-CoA => Acetyl-CoA. 2 Acetyl-CoA <=> CoA + Acetoacetyl-CoA (R00238, EC 2.3.1.9). Catalysed by acetyl-CoA C-acetyltransferase: CS053_01840, CS053_01880, CS053_06355, CS053_14025, CS053_18255.
